PlantCoreMetabolism v2.0.0 (sshameer/Vallarino_et_al_2021): Rubiscoshunt
Organism: Solanum lycopersicum
14 reactions and 48 genes.

reaction | equation | compartment | EC | gene rule | PMID
RIBULP3EPIM_RXN_c: RIBULP3EPIM-RXN:ribulose phosphate 3-epimerase | RIBULOSE-5P <-> XYLULOSE-5-PHOSPHATE | cytoplasm | 5.1.3.1 | LOC101264109 [Solyc03g115820_._3] or LOC101262009 [Solyc05g007260_._3] | -
3PGAREARR_RXN_c: 3PGAREARR-RXN:Phosphoglycerate mutase | 3-Phosphoglycerate <-> 2-PG | cytoplasm | 5.4.2.1 | LOC101248497 [Solyc07g044840_._3] or LOC101251587 [Solyc06g005370_._3] | -
2PGADEHYDRAT_RXN_c: 2PGADEHYDRAT-RXN:Phosphopyruvate hydratase | 2-PG <-> H2O + PHOSPHO-ENOL-PYRUVATE | cytoplasm | 4.2.1.11 | Solyc02g063255_._1 or PGH1 [Solyc09g009020_._3] or LOC101267392 [Solyc03g114500_._3] or Solyc10g045050_._1 or Solyc06g076655_._1 or LOC101262427 [Solyc06g076650_._3] or Solyc06g076665_._1 or Solyc10g085555_._1 or LOC101247482 [Solyc10g085550_._2] | -
PEPDEPHOS_RXN_c: PEPDEPHOS-RXN:Pyruvate kinase | 0.85 H+ + PHOSPHO-ENOL-PYRUVATE + 0.5 aADP + 0.5 ADP -> Pyruvate + 0.35 aATP + 0.65 ATP | cytoplasm | 2.7.1.40 | Solyc10g083720_._2 or LOC101256147 [Solyc11g007690_._2] or LOC101257775 [Solyc06g051930_._3] or LOC101263236 [Solyc08g077180_._3] or LOC101250010 [Solyc04g008740_._3] or LOC101262183 [Solyc03g007810_._3] or LOC101265671 [Solyc01g049650_._3] or LOC101261160 [Solyc09g082970_._3] or LOC101259587 [Solyc01g106780_._3] or Solyc09g008840_._3 | -
RIBULOSE_BISPHOSPHATE_CARBOXYLASE_RXN_p: RIBULOSE-BISPHOSPHATE-CARBOXYLASE-RXN:Ribulose-bisphosphate carboxylase | CARBON-DIOXIDE + D-RIBULOSE-15-P2 + H2O -> 2 3-Phosphoglycerate + 2 H+ | plastid | 4.1.1.39 | LOC101257875 [Solyc07g017950_._3] or Solyc04g039840_._1 or Solyc12g062420_._2 or Solyc01g060085_._1 or Solyc12g062540_._2 or LOC543974 [Solyc03g034220_._3] or Solyc10g047430_._1 or RBCS4 [Solyc02g085950_._3] or Solyc00g203660_._2 or Solyc07g021200_._1 or rbcS1 [Solyc02g063150_._3] or Solyc12g062560_._1 or Solyc11g013730_._2 or Solyc12g062550_._1 | -
3PGAREARR_RXN_p: 3PGAREARR-RXN:Phosphoglycerate mutase | 3-Phosphoglycerate <-> 2-PG | plastid | 5.4.2.1 | LOC101248497 [Solyc07g044840_._3] or LOC101251587 [Solyc06g005370_._3] | -
2PGADEHYDRAT_RXN_p: 2PGADEHYDRAT-RXN:Phosphopyruvate hydratase | 2-PG <-> PHOSPHO-ENOL-PYRUVATE + H2O | plastid | 4.2.1.11 | Solyc02g063255_._1 or PGH1 [Solyc09g009020_._3] or LOC101267392 [Solyc03g114500_._3] or Solyc06g076655_._1 or LOC101262427 [Solyc06g076650_._3] or Solyc06g076665_._1 or Solyc10g085555_._1 or LOC101247482 [Solyc10g085550_._2] | -
PEPDEPHOS_RXN_p: PEPDEPHOS-RXN:Pyruvate kinase | 0.2 aADP + PHOSPHO-ENOL-PYRUVATE + 0.8 ADP + 0.9 H+ -> Pyruvate + 0.9 ATP + 0.1 aATP | plastid | 2.7.1.40 | Solyc10g083720_._2 or LOC101256147 [Solyc11g007690_._2] or LOC101257775 [Solyc06g051930_._3] or LOC101263236 [Solyc08g077180_._3] or LOC101250010 [Solyc04g008740_._3] or LOC101262183 [Solyc03g007810_._3] or LOC101265671 [Solyc01g049650_._3] or LOC101261160 [Solyc09g082970_._3] or LOC101259587 [Solyc01g106780_._3] or Solyc09g008840_._3 | -
PHOSPHORIBULOKINASE_RXN_p: PHOSPHORIBULOKINASE-RXN:Phosphoribulokinase | RIBULOSE-5P + 0.9 ATP + 0.1 aATP -> 0.2 aADP + D-RIBULOSE-15-P2 + 0.8 ADP + 0.9 H+ | plastid | 2.7.1.19 | LOC101255322 [Solyc08g076220_._3] | -
1TRANSKETO_RXN_p: 1TRANSKETO-RXN:Transketolase | D-SEDOHEPTULOSE-7-P + Glyceraldehyde3-phosphate <-> RIBOSE_5P + XYLULOSE-5-PHOSPHATE | plastid | 2.2.1.1 | LOC101251315 [Solyc01g018020_._2] or LOC101245299 [Solyc10g018300_._2] or Solyc05g050970_._3 | -
RIB5PISOM_RXN_p: RIB5PISOM-RXN:Ribose 5-phosphate epimerase | RIBOSE_5P <-> RIBULOSE-5P | plastid | 5.3.1.6 | LOC101266787 [Solyc02g069620_._3] or Solyc05g008370_._1 or LOC101268721 [Solyc01g097800_._3] or Solyc09g059710_._2 or LOC101264255 [Solyc01g097460_._3] or Solyc04g047740_._2 | -
RIBULP3EPIM_RXN_p: RIBULP3EPIM-RXN:ribulose phosphate 3-epimerase | RIBULOSE-5P <-> XYLULOSE-5-PHOSPHATE | plastid | 5.1.3.1 | LOC101264109 [Solyc03g115820_._3] or LOC101262009 [Solyc05g007260_._3] | -
2TRANSKETO_RXN_p: 2TRANSKETO-RXN:Transketolase | ERYTHROSE-4P + XYLULOSE-5-PHOSPHATE <-> Glyceraldehyde3-phosphate + FRUCTOSE-6P | plastid | 2.2.1.1 | - | -
TRANSALDOL_RXN_p: TRANSALDOL-RXN:Transaldolase | Glyceraldehyde3-phosphate + D-SEDOHEPTULOSE-7-P <-> ERYTHROSE-4P + FRUCTOSE-6P | plastid | 2.2.1.2 | Solyc00g006800_._3 | -